Organism: Sulfurirhabdus autotrophica. Proteins placed by automatic annotation (unreviewed entries).

Member: pyruvate, water dikinase (EC 2.7.9.2). Genes: EDC63_101167 (A0A4R3YDU6)
  pyruvate + ATP + H2O = phosphoenolpyruvate + AMP + phosphate + 2 H(+) [RHEA:11364]
Member: glucose-6-phosphate isomerase (EC 5.3.1.9). Genes: pgi (EDC63_1035, A0A4R3YDM3)
  alpha-D-glucose 6-phosphate = beta-D-fructose 6-phosphate [RHEA:11816]
Member: triose-phosphate isomerase (EC 5.3.1.1). Genes: tpiA (EDC63_101800, A0A4R3YE72)
  D-glyceraldehyde 3-phosphate = dihydroxyacetone phosphate [RHEA:18585]

Pathway: gluconeogenesis (carbohydrate biosynthesis) in Sulfurirhabdus autotrophica.
